Organism: Hydrocarboniclastica marina soil36-7, genome GCF_004851605.1 (Gammaproteobacteria); 6 of 46 orthologous groups of one pathway present.

- Cas3, CRISPR-Cas type I system-associated endonuclease/helicase Cas3 (COG1203): soil367_RS17030 (WP_172962380.1, 906 aa)
- Cas1, CRISPR-Cas system-associated integrase Cas1 (COG1518): soil367_RS17000 (WP_136550221.1, 306 aa)
- Cas5, CRISPR/Cas system-associated protein Cas5, RAMP superfamily (COG1688): soil367_RS17010 (WP_136550223.1, 241 aa)
- Cas6e, CRISPR-Cas system endoribonuclease Cas6e, RAMP superfamily (COG5934): soil367_RS17015 (WP_136550224.1, 344 aa)
- Cas8e, CRISPR-Cas system type I-E effector complex large subunit Cas8e (COG5942): soil367_RS17025 (WP_136550226.1, 538 aa)
- Cse2gr11, CRISPR-Cas system type I-E effector complex small subunit Cse2 (COG5949): soil367_RS17020 (WP_136550225.1, 195 aa)
Not found in this genome: Csm5 (COG1332), Cmr4 (COG1336), Csm3 (COG1337), Cas2 (COG1343), Cas10 (COG1353), Cmr1 (COG1367), Csm2 (COG1421), Cas4 (COG1468), Csx1 (COG1517), Csm4 (COG1567), Cas6 (COG1583), Cmr6 (COG1604), Cmr3 (COG1769), Cas7 (COG1857), Cas3 (COG2254), Cmr5 (COG3337), Csa3 (COG3415), Cas9 (COG3513), Cas7 (COG3649), Csm6 (COG4006), Cas4 (COG4343), Cas6a (COG5551), Cas10d (COG5930), Cas12a (COG5931), Cas3f (COG5932), Cas5f (COG5933), Cas6f (COG5935), Cas7f (COG5936), Cas8a4 (COG5937), Cas8b1 (COG5938), Cas8b2 (COG5939), Cas8b3 (COG5940), Cas8c (COG5941), Cas8f (COG5943), Cas8g1 (COG5944), Csb1gr7 (COG5945), Csb5gr5 (COG5946), Csc1gr5 (COG5947), Csc2gr7 (COG5948), Csx10gr5 (COG5950)

Pathway or system: CRISPR-Cas system.
